AGORA2 Candidatus Dorea massiliensis AP6: Tetrahydrobiopterin metabolism
Organism: Candidatus Dorea massiliensis AP6
3 reactions and 2 genes.

reaction | equation | compartment | EC | gene rule | PMID
6, 7-Dihydropteridine Reductase | 6,7-dihydrobiopterin + H+ + NADH => NAD+ + 5,6,7,8-tetrahydrobiopterin | cytosol | 1.5.1.34 | BN347_RS10975 | -
GTP Cyclohydrolase I | GTP + H2O => 7,8-dihydroneopterin 3-triphosphate(4-) + Formate + H+ | cytosol | 3.5.4.16 | BN347_RS00240 | -
NADPH:6, 7-Dihydropteridine Oxidoreductase Ec:1.5.1.34 | 6,7-dihydrobiopterin + H+ + NADPH => NADP+ + 5,6,7,8-tetrahydrobiopterin | cytosol | - | BN347_RS10975 | -

Genes: BN347_RS10975, BN347_RS00240